One subsystem of EMBL GEMs Acetobacter indonesiensis 5H 1, a genome-scale metabolic model of Acetobacter indonesiensis 5H 1: 64 reactions and 43 genes.
The model file names no subsystems; reactions are grouped by the subsystem or pathway that their identifiers have in BiGG, VMH, KEGG or MetaCyc, so a group may be only a fragment of its pathway.

reaction | equation | compartment | EC | gene rule | PMID
Adenosine deaminase | Adenosine + H+ + H2O -> Inosine + Ammonium | cytosol | 3.5.4.4 | AIN02nite_RS09195 | -
Inosine hydrolase | H2O + Inosine -> Hypoxanthine + D-Ribose | cytosol | 3.2.2.8 | AIN02nite_RS12200 or AIN02nite_RS12225 | -
Hypoxanthine dehydrogenase | H2O + Hypoxanthine + NAD+ -> H+ + NADH + Xanthine | cytosol | 1.17.1.4 | AIN02nite_RS12990 or AIN02nite_RS05305 or AIN02nite_RS05300 or AIN02nite_RS04170 or (AIN02nite_RS12995 and AIN02nite_RS12990) or (xdhB and xdhA) | -
Xanthine dehydrogenase | H2O + NAD+ + Xanthine -> H+ + NADH + Urate | cytosol | 1.17.1.4 | AIN02nite_RS12990 or AIN02nite_RS05305 or AIN02nite_RS05300 or AIN02nite_RS04170 or (AIN02nite_RS12995 and AIN02nite_RS12990) or (xdhB and xdhA) | -
Xanthine phosphoribosyltransferase | 5-Phospho-alpha-D-ribose 1-diphosphate + Xanthine -> Diphosphate + Xanthosine 5'-phosphate | cytosol | 2.4.2.8 | gpt | -
5'-nucleotidase (XMP) | H2O + Xanthosine 5'-phosphate -> Phosphate + Xanthosine | cytosol | 3.1.3.5 | - | -
Xanthosine hydrolase | H2O + Xanthosine -> D-Ribose + Xanthine | cytosol | 3.2.2.1 | AIN02nite_RS12200 or AIN02nite_RS12225 | -
Hypoxanthine phosphoribosyltransferase (Hypoxanthine) | Hypoxanthine + 5-Phospho-alpha-D-ribose 1-diphosphate -> IMP + Diphosphate | cytosol | 2.4.2.8 | gpt | -
Adenylate kinase | AMP + ATP <-> 2 ADP | cytosol | 2.7.4.3 | AIN02nite_RS02550 | -
Adentylate kinase (GTP) | AMP + GTP <-> ADP + GDP | cytosol | 2.7.4.4 | AIN02nite_RS02550 | -
Adenosine kinase | Adenosine + ATP -> ADP + AMP + H+ | cytosol | 2.7.1.74 | AIN02nite_RS02550 or AIN02nite_RS04435 | -
ADPribose diphosphatase | ADPribose + H2O -> AMP + 2 H+ + Alpha-D-Ribose 5-phosphate | cytosol | 3.6.1.13 | mutT or AIN02nite_RS01145 or AIN02nite_RS05885 or AIN02nite_RS08475 | -
AMP nucleosidase | AMP + H2O -> Adenine + Alpha-D-Ribose 5-phosphate | cytosol | 3.2.2.4 | AIN02nite_RS00510 | -
Adenine deaminase | Adenine + H+ + H2O -> Hypoxanthine + Ammonium | cytosol | 3.5.4.2 | ade | -
Adenine phosphoribosyltransferase | Adenine + 5-Phospho-alpha-D-ribose 1-diphosphate -> AMP + Diphosphate | cytosol | 2.4.2.8 | AIN02nite_RS12450 | -
ATP amine hydrolysis (spontaneous) | ATP + H+ + H2O -> ITP + Ammonium | cytosol | 3.5.4.18 | none (spontaneous) | -
Adentylate kinase (ITP) | AMP + ITP <-> ADP + IDP | cytosol | - | AIN02nite_RS02550 | -
Nucleoside triphosphate pyrophosphorylase (itp) | H2O + ITP -> H+ + IMP + Diphosphate | cytosol | 3.6.1.8 | rdgB | -
Cytosine deaminase | Cytosine + H+ + H2O -> Ammonium + Uracil | cytosol | 3.5.4.1 | AIN02nite_RS14170 | -
Uracil phosphoribosyltransferase | 5-Phospho-alpha-D-ribose 1-diphosphate + Uracil -> Diphosphate + UMP | cytosol | 2.4.2.9 | upp | -
5'-nucleotidase (UMP) | H2O + UMP -> Phosphate + Uridine | cytosol | 3.1.3.5 | AIN02nite_RS06335 | -
UMP kinase | ATP + UMP <-> ADP + UDP | cytosol | 2.7.4.4 | pyrH or AIN02nite_RS06275 | -
Cytidine deaminase | Cytidine + H+ + H2O -> Ammonium + Uridine | cytosol | 3.5.4.5 | cdd | -
Cytidylate kinase (CMP) | ATP + CMP <-> ADP + CDP | cytosol | 2.7.4.25 | AIN02nite_RS06275 | -
Nucleoside-diphosphate kinase (ATP:CDP) | ATP + CDP <-> ADP + CTP | cytosol | 2.7.4.6 | ndk | -
Nucleoside triphosphate pyrophosphorylase (ctp) | CTP + H2O -> CMP + H+ + Diphosphate | cytosol | 3.6.1.8 | mutT or WP_084593616.1 | -
Ribonucleoside-diphosphate reductase (CDP) | CDP + Reduced thioredoxin -> DCDP + H2O + Oxidized thioredoxin | cytosol | 1.17.4.1 | AIN02nite_RS08435 or trxA or (AIN02nite_RS02935 and AIN02nite_RS02940) | -
Cytidylate kinase (dCMP) | ATP + DCMP <-> ADP + DCDP | cytosol | 2.7.4.25 | AIN02nite_RS06275 | -
Nucleoside-diphosphate kinase (ATP:dCDP) | ATP + DCDP <-> ADP + DCTP | cytosol | 2.7.4.6 | ndk | -
DCTP deaminase | DCTP + H+ + H2O -> DUTP + Ammonium | cytosol | 3.5.4.13 | dcd | -
DUTP diphosphatase | DUTP + H2O -> DUMP + H+ + Diphosphate | cytosol | 3.6.1.23 | dut | -
5'-nucleotidase (dUMP) | DUMP + H2O -> Deoxyuridine + Phosphate | cytosol | 3.1.3.89 | AIN02nite_RS06335 | -
Deoxyuridine kinase (ATP:Deoxyuridine) | ATP + Deoxyuridine -> ADP + DUMP + H+ | cytosol | 2.7.1.21 | - | -
Thymidylate synthase | DUMP + 5,10-Methylenetetrahydrofolate -> 7,8-Dihydrofolate + DTMP | cytosol | 2.1.1.45 | AIN02nite_RS02070 | -
DTMP kinase | ATP + DTMP <-> ADP + DTDP | cytosol | 2.7.4.9 | tmk | -
Nucleoside-diphosphate kinase (ATP:dTDP) | ATP + DTDP <-> ADP + DTTP | cytosol | 2.7.4.6 | ndk | -
Nucleoside triphosphate pyrophosphorylase (dttp) | DTTP + H2O -> DTMP + H+ + Diphosphate | cytosol | 3.6.1.19 | WP_084593616.1 | -
5'-nucleotidase (dTMP) | DTMP + H2O -> Phosphate + Thymidine | cytosol | 3.1.3.89 | AIN02nite_RS06335 | -
Thymidine kinase (ATP:thymidine) | ATP + Thymidine -> ADP + DTMP + H+ | cytosol | 2.7.1.21 | - | -
Nucleoside-diphosphate kinase (ATP:dUDP) | ATP + DUDP <-> ADP + DUTP | cytosol | 2.7.4.6 | ndk | -
Nucleoside triphosphate pyrophosphorylase (dctp) | DCTP + H2O -> DCMP + H+ + Diphosphate | cytosol | 3.6.1.65 | mutT or WP_084593616.1 | -
Deoxycytidine deaminase | Deoxycytidine + H+ + H2O -> Deoxyuridine + Ammonium | cytosol | 3.5.4.5 | cdd | -
GTP amine hydrolysis (spontaneous) | GTP + H+ + H2O -> Ammonium + XTP | cytosol | - | none (spontaneous) | -
Nucleoside triphosphate pyrophosphorylase (xtp) | H2O + XTP -> H+ + Diphosphate + Xanthosine 5'-phosphate | cytosol | 3.6.1.66 | rdgB | -
Guanine deaminase | Guanine + H+ + H2O -> Ammonium + Xanthine | cytosol | 3.5.4.3 | guaD | -
Guanine phosphoribosyltransferase | Guanine + 5-Phospho-alpha-D-ribose 1-diphosphate -> GMP + Diphosphate | cytosol | 2.4.2.8 | gpt or AIN02nite_RS12450 | -
Guanylate kinase (GMP:ATP) | ATP + GMP <-> ADP + GDP | cytosol | 2.7.4.8 | gmk | -
Nucleoside-diphosphate kinase (ATP:GDP) | ATP + GDP <-> ADP + GTP | cytosol | 2.7.4.6 | ndk | -
Nucleoside-diphosphate kinase (ATP:UDP) | ATP + UDP <-> ADP + UTP | cytosol | 2.7.4.6 | ndk | -
Nucleoside triphosphate pyrophosphorylase (utp) | H2O + UTP -> H+ + Diphosphate + UMP | cytosol | 3.6.1.8 | WP_084593616.1 | -
Nicotinate-nucleotide adenylyltransferase | ATP + H+ + Nicotinate D-ribonucleotide <-> Deamino-NAD+ + Diphosphate | cytosol | 2.7.7.18 | AIN02nite_RS08925 | -
Nucleoside triphosphate pyrophosphorylase (gtp) | GTP + H2O -> GMP + H+ + Diphosphate | cytosol | 3.6.1.8 | mutT or AIN02nite_RS12080 or WP_084593616.1 | -
Nucleoside triphosphate pyrophosphorylase (atp) | ATP + H2O -> AMP + H+ + Diphosphate | cytosol | 3.6.1.8 | WP_084593616.1 | -
Ribonucleoside-diphosphate reductase (ADP) | ADP + Reduced thioredoxin -> DADP + H2O + Oxidized thioredoxin | cytosol | 1.17.4.1 | AIN02nite_RS08435 or trxA or (AIN02nite_RS02935 and AIN02nite_RS02940) | -
Deoxyadenylate kinase | ATP + DAMP <-> ADP + DADP | cytosol | 2.7.4.3 | AIN02nite_RS02550 or AIN02nite_RS02675 | -
Nucleoside-diphosphate kinase (ATP:dADP) | ATP + DADP <-> ADP + DATP | cytosol | 2.7.4.6 | ndk | -
Nucleoside triphosphate pyrophosphorylase (datp) | DATP + H2O -> DAMP + H+ + Diphosphate | cytosol | 3.6.1.19 | WP_084593616.1 | -
Ribonucleoside-diphosphate reductase (GDP) | GDP + Reduced thioredoxin -> DGDP + H2O + Oxidized thioredoxin | cytosol | 1.17.4.1 | AIN02nite_RS08435 or trxA or (AIN02nite_RS02935 and AIN02nite_RS02940) | -
Deoxyguanylate kinase (dGMP:ATP) | ATP + DGMP <-> ADP + DGDP | cytosol | 2.7.4.8 | gmk | -
Nucleoside-diphosphate kinase (ATP:dGDP) | ATP + DGDP <-> ADP + DGTP | cytosol | 2.7.4.6 | ndk | -
Nucleoside triphosphate pyrophosphorylase (dgtp) | DGTP + H2O -> DGMP + H+ + Diphosphate | cytosol | 3.6.1.19 | mutT or AIN02nite_RS12080 or WP_084593616.1 | -
Nucleoside triphosphate tripolyhydrolase | DGTP + H2O -> Deoxyguanosine + Inorganic triphosphate | cytosol | 3.1.5.1 | AIN02nite_RS10395 | -
Ribonucleoside-diphosphate reductase (UDP) | Reduced thioredoxin + UDP -> DUDP + H2O + Oxidized thioredoxin | cytosol | 1.17.4.1 | AIN02nite_RS08435 or trxA or (AIN02nite_RS02935 and AIN02nite_RS02940) | -
Ribonucleoside-triphosphate reductase (ATP) (flavodoxin) | ATP + Flavodoxin (reduced) - obsolete -> DATP + H2O + Flavodoxin (oxidized) - obsolete | cytosol | - | - | -

Subsystem: Nucleotide Salvage Pathway